Nicotinate and nicotinamide metabolism - Tetrahymena thermophila
KEGG pathway tet00760
Organism: Tetrahymena thermophila (Eukaryotes > Protists > Alveolates > Ciliates)
Derived from the reference map by orthology, which does not show that the pathway is active here.
Class: Metabolism > Metabolism of cofactors and vitamins

Reactions
- Nicotinate D-ribonucleotide <=> Deamino-NAD+. ATP + Nicotinate D-ribonucleotide <=> Diphosphate + Deamino-NAD+ (R03005, EC 2.7.7.1, 2.7.7.18). Catalysed by nicotinamide mononucleotide adenylyltransferase: TTHERM_00012970.
- Deamino-NAD+ => NAD+. ATP + Deamino-NAD+ + L-Glutamine + H2O <=> AMP + Diphosphate + NAD+ + L-Glutamate (R00257, EC 6.3.5.1). Catalysed by NAD+ synthase (glutamine-hydrolysing): TTHERM_00474780.
- Nicotinate D-ribonucleotide <=> Nicotinate. Nicotinate D-ribonucleotide + Diphosphate + ADP + Orthophosphate <=> Nicotinate + 5-Phospho-alpha-D-ribose 1-diphosphate + ATP + H2O + H+ (R01724, EC 6.3.4.21). Catalysed by nicotinate phosphoribosyltransferase: TTHERM_00150030, TTHERM_00161090.
- Nicotinate D-ribonucleotide => Nicotinate D-ribonucleoside. Nicotinate D-ribonucleotide + H2O <=> Nicotinate D-ribonucleoside + Orthophosphate (R03346, EC 3.1.3.5). Catalysed by 5'-nucleotidase: TTHERM_00077120, TTHERM_00105640, TTHERM_00149320.
- Nicotinate D-ribonucleoside => Nicotinate D-ribonucleotide. Nicotinate D-ribonucleotide + ADP <=> Nicotinate D-ribonucleoside + ATP (R03347, EC 2.7.1.173). Catalysed by nicotinamide/nicotinate riboside kinase: TTHERM_00355260.
- Nicotinamide D-ribonucleotide <=> NAD+. ATP + Nicotinamide D-ribonucleotide <=> Diphosphate + NAD+ (R00137, EC 2.7.7.1, 2.7.7.18). Catalysed by nicotinamide mononucleotide adenylyltransferase: TTHERM_00012970.
- NAD+ => NADP+. ATP + NAD+ <=> ADP + NADP+ (R00104, EC 2.7.1.23). Catalysed by NAD+ kinase: TTHERM_00013470, TTHERM_00048990.
- NAD+ <=> NADP+. NADPH + NAD+ <=> NADP+ + NADH (R00112, EC 1.6.1.1). Catalysed by NAD(P) transhydrogenase: TTHERM_00314860.
- NAD+ => Nicotinamide. NAD+ + Histone N6-acetyl-L-lysine + H2O <=> Nicotinamide + Histone-L-lysine + O-Acetyl-ADP-ribose + H+ (R10633, EC 2.3.1.286). Catalysed by NAD-dependent protein deacetylase SIR2: TTHERM_00313730, TTHERM_00526990, TTHERM_01018420, TTHERM_01018450; NAD-dependent protein deacetylase sirtuin 6: TTHERM_00242580.
- NAD+ => Nicotinamide. NAD+ + Protein N6-acetyl-L-lysine + H2O <=> Nicotinamide + Protein lysine + O-Acetyl-ADP-ribose + H+ (R10634, EC 2.3.1.286). Catalysed by NAD-dependent protein deacetylase SIR2: TTHERM_00313730, TTHERM_00526990, TTHERM_01018420, TTHERM_01018450; NAD-dependent protein deacetylase sirtuin 6: TTHERM_00242580.
- Nicotinamide D-ribonucleotide => Nicotinamide-beta-riboside. Nicotinamide D-ribonucleotide + H2O <=> Nicotinamide-beta-riboside + Orthophosphate (R02323, EC 3.1.3.5). Catalysed by 5'-nucleotidase: TTHERM_00077120, TTHERM_00105640, TTHERM_00149320.
- Nicotinamide-beta-riboside => Nicotinamide D-ribonucleotide. ATP + Nicotinamide-beta-riboside <=> ADP + Nicotinamide D-ribonucleotide (R02324, EC 2.7.1.22). Catalysed by nicotinamide/nicotinate riboside kinase: TTHERM_00355260.
